Organism: Vibrio rumoiensis 1S-45. Proteins placed by automatic annotation (unreviewed entries).

Sub-pathway: UDP-N-acetyl-alpha-D-glucosamine from N-acetyl-alpha-D-glucosamine 1-phosphate
Step 1 of 1: UDP-N-acetylglucosamine diphosphorylase (EC 2.7.7.23); glucosamine-1-phosphate N-acetyltransferase (EC 2.3.1.157). Genes: glmU (A1QC_07240, A0A1E5E313)
  N-acetyl-alpha-D-glucosamine 1-phosphate + UTP + H(+) = UDP-N-acetyl-alpha-D-glucosamine + diphosphate [RHEA:13509]
  alpha-D-glucosamine 1-phosphate + acetyl-CoA = N-acetyl-alpha-D-glucosamine 1-phosphate + CoA + H(+) [RHEA:13725]

Pathway: UDP-N-acetyl-alpha-D-glucosamine biosynthesis (nucleotide-sugar biosynthesis) in Vibrio rumoiensis 1S-45.
